One subsystem of EMBL GEMs Saccharospirillum impatiens DSM 12546, a genome-scale metabolic model of Saccharospirillum impatiens DSM 12546: 14 reactions and 13 genes.
The model file names no subsystems; reactions are grouped by the subsystem or pathway that their identifiers have in BiGG, VMH, KEGG or MetaCyc, so a group may be only a fragment of its pathway.

1. Glucose 6-phosphate dehydrogenase, EC 1.1.1.49
   D-Glucose 6-phosphate + NADP+ <-> 6-phospho-D-glucono-1,5-lactone + H+ + NADPH  (cytosol)
   Genes: WP_028670391.1

2. 6-phosphogluconolactonase, EC 3.1.1.31
   6-phospho-D-glucono-1,5-lactone + H2O -> 6-Phospho-D-gluconate + H+  (cytosol)
   Genes: WP_028670390.1

3. 6-phosphogluconate dehydratase, EC 4.2.1.12
   6-Phospho-D-gluconate -> 2-Dehydro-3-deoxy-D-gluconate 6-phosphate + H2O  (cytosol)
   Genes: WP_028670389.1

4. 2-dehydro-3-deoxy-phosphogluconate aldolase, EC 4.1.2.55
   2-Dehydro-3-deoxy-D-gluconate 6-phosphate -> Glyceraldehyde 3-phosphate + Pyruvate  (cytosol)
   Genes: WP_028670387.1

5. Transaldolase, EC 2.2.1.2
   Glyceraldehyde 3-phosphate + Sedoheptulose 7-phosphate <-> D-Erythrose 4-phosphate + D-Fructose 6-phosphate  (cytosol)
   Genes: WP_028670003.1 or WP_028671889.1

6. Sedoheptulose 1,7-bisphosphate D-glyceraldehyde-3-phosphate-lyase, EC 4.1.2.13
   Sedoheptulose 1,7-bisphosphate <-> Dihydroxyacetone phosphate + D-Erythrose 4-phosphate  (cytosol)
   Genes: WP_028671094.1

7. Transketolase, EC 2.2.1.1
   D-Erythrose 4-phosphate + D-Xylulose 5-phosphate <-> D-Fructose 6-phosphate + Glyceraldehyde 3-phosphate  (cytosol)
   Genes: WP_028670798.1

8. Transketolase, EC 2.2.1.1
   Alpha-D-Ribose 5-phosphate + D-Xylulose 5-phosphate <-> Glyceraldehyde 3-phosphate + Sedoheptulose 7-phosphate  (cytosol)
   Genes: WP_028670798.1

9. Phosphofructokinase (s7p), EC 2.7.1.11
   ATP + Sedoheptulose 7-phosphate -> ADP + H+ + Sedoheptulose 1,7-bisphosphate  (cytosol)
   Genes: WP_028669235.1

10. Phosphogluconate dehydrogenase, EC 1.1.1.44
   6-Phospho-D-gluconate + NADP+ -> CO2 + NADPH + D-Ribulose 5-phosphate  (cytosol)
   Genes: WP_051208204.1

11. Ribulose 5-phosphate 3-epimerase, EC 5.1.3.1
   D-Ribulose 5-phosphate <-> D-Xylulose 5-phosphate  (cytosol)
   Genes: WP_028670998.1

12. Ribose-5-phosphate isomerase, EC 5.3.1.6
   Alpha-D-Ribose 5-phosphate <-> D-Ribulose 5-phosphate  (cytosol)
   Genes: WP_028671885.1

13. Glucose 6 phosphate isomerase, EC 5.3.1.9
   D-Glucose 6-phosphate <-> Beta D glucose 6 phosphate  (cytosol)
   Genes: WP_028669301.1

14. Beta-D-Glucose-6-phosphate NADP+ 1-oxoreductase, EC 1.1.1.49
   NADP+ + Beta D glucose 6 phosphate -> 6-phospho-D-glucono-1,5-lactone + H+ + NADPH  (cytosol)
   Genes: WP_028670391.1

Genes: WP_028670387.1, WP_028670389.1, WP_028671094.1, WP_028670391.1, WP_028669301.1, WP_051208204.1, WP_028669235.1, WP_028670390.1, WP_028670998.1, WP_028671885.1, WP_028670003.1, WP_028671889.1, WP_028670798.1

Subsystem: Pentose phosphate pathway